Thiamine diphosphate biosynthesis in Bifidobacterium aerophilum

Class: Cofactor biosynthesis. Proteins placed by automatic annotation (unreviewed entries).

Sub-pathway: 4-amino-2-methyl-5-diphosphomethylpyrimidine from 5-amino-1-(5-phospho-D-ribosyl)imidazole
Step 2 of 3: hydroxymethylpyrimidine kinase (EC 2.7.1.49); phosphooxymethylpyrimidine kinase (EC 2.7.4.7). Genes: GFD25_03050 (A0A6N9Z498)
  4-amino-5-hydroxymethyl-2-methylpyrimidine + ATP = 4-amino-2-methyl-5-(phosphooxymethyl)pyrimidine + ADP + H(+) [RHEA:23096]
  4-amino-2-methyl-5-(phosphooxymethyl)pyrimidine + ATP = 4-amino-2-methyl-5-(diphosphooxymethyl)pyrimidine + ADP [RHEA:19893]

Sub-pathway: 4-methyl-5-(2-phosphoethyl)-thiazole from 5-(2-hydroxyethyl)-4-methylthiazole
Step 1 of 1: hydroxyethylthiazole kinase (EC 2.7.1.50). Genes: thiM (GFD25_03040, A0A6N9Z3B3)
  5-(2-hydroxyethyl)-4-methylthiazole + ATP = 4-methyl-5-(2-phosphooxyethyl)-thiazole + ADP + H(+) [RHEA:24212]

Not placed at a step:
Member: phosphomethylpyrimidine synthase (EC 4.1.99.17); thiamine phosphate synthase (EC 2.5.1.3). Genes: thiC (GFD25_03045, A0A6N9Z359)
  5-amino-1-(5-phospho-beta-D-ribosyl)imidazole + S-adenosyl-L-methionine = 4-amino-2-methyl-5-(phosphooxymethyl)pyrimidine + CO + 5'-deoxyadenosine + formate + L-methionine + 3 H(+) [RHEA:24840]
  4-methyl-5-(2-phosphooxyethyl)-thiazole + 4-amino-2-methyl-5-(diphosphooxymethyl)pyrimidine + H(+) = thiamine phosphate + diphosphate [RHEA:22328]
  2-[(2R,5Z)-2-carboxy-4-methylthiazol-5(2H)-ylidene]ethyl phosphate + 4-amino-2-methyl-5-(diphosphooxymethyl)pyrimidine + 2 H(+) = thiamine phosphate + CO2 + diphosphate [RHEA:47844]
  2-(2-carboxy-4-methylthiazol-5-yl)ethyl phosphate + 4-amino-2-methyl-5-(diphosphooxymethyl)pyrimidine + 2 H(+) = thiamine phosphate + CO2 + diphosphate [RHEA:47848]
Member: thiazole synthase (EC 2.8.1.10). Genes: thiG (GFD25_08005, A0A6N9Z6E0)
  [ThiS sulfur-carrier protein]-C-terminal-Gly-aminoethanethioate + 2-iminoacetate + 1-deoxy-D-xylulose 5-phosphate = [ThiS sulfur-carrier protein]-C-terminal Gly-Gly + 2-[(2R,5Z)-2-carboxy-4-methylthiazol-5(2H)-ylidene]ethyl phosphate + 2 H2O + H(+) [RHEA:26297]
